A KEGG organism pathway
Organism: Myotis lucifugus (little brown bat) (Eukaryotes > Animals > Mammals > Chiroptera)
Projected from a reference pathway through KEGG orthologs, so not all of it need apply to this organism.

## Interactions and regulation (reference wiring, genes placed by orthology)
- INS activates INSR.
- INSR activates IRS1/IRS2/IRS4.
- IRS1/IRS2/IRS4 activates PIK3CD group (PIK3CD, PIK3CB, PIK3CA, PIK3R1, PIK3R2, PIK3R3, 102441522 [PIK3R1_2_3], 102419324 [PIK3R1_2_3]).
- PIK3CD group activates Phosphatidylinositol-3,4,5-trisphosphate.
- Phosphatidylinositol-3,4,5-trisphosphate activates AKT2/AKT3.
- AKT2/AKT3 activates ADCY2 group (ADCY2, ADCY3, ADCY4, ADCY5, ADCY6, ADCY8, ADCY9).
- AKT2/AKT3 inhibits FOXO1/FOXO3 by phosphorylation.
- AKT2/AKT3 activates MTOR/RPTOR/AKT1S1 by phosphorylation.
- AKT2/AKT3 indirectly activates PRKAA2 group (PRKAA2, PRKAA1, PRKAB1, PRKAB2, PRKAG2, PRKAG3, PRKAG1, 106695632 [PRKAB]).
- ADCY2 group activates 3',5'-Cyclic AMP.
- 3',5'-Cyclic AMP activates PRKACB/PRKACA.
- PRKACB/PRKACA inhibits FOXO1/FOXO3 by phosphorylation.
- FOXO1/FOXO3 induces expression of SOD2, CAT and ATG5.
- PRKAA2 group inhibits MTOR/RPTOR/AKT1S1.
- MTOR/RPTOR/AKT1S1 activates RPS6KB2/RPS6KB1 by phosphorylation.
- IGF1 activates IGF1R.
- IGF1R activates KRAS/NRAS.
- KRAS/NRAS activates PIK3CD group.
- INS/IGF1 activates IGF1R.
- IGF1R activates IRS1 and PIK3CD group.
- IRS1 activates PIK3CD group.
- AKT2/AKT3 inhibits FOXO3 by phosphorylation.
- AKT2/AKT3 activates MTOR/RPTOR by phosphorylation.
- FOXO3 induces expression of SOD2/SOD1 and HSPA1L group (HSPA1L, HSPA8, 102425210 [HSPA1_6_8], 102425512 [HSPA1_6_8]).
- MTOR/RPTOR activates RPS6KB2/RPS6KB1 by phosphorylation.
- MTOR/RPTOR inhibits EIF4EBP2/102433579 [EIF4EBP2].
- EIF4EBP2/102433579 [EIF4EBP2] induces expression of SOD2/SOD1 and HSPA1L group.
- SIRT1 activates FOXO1/FOXO3.
- PRKAA2 group inhibits MTOR/RPTOR.
- HDAC1/HDAC2 indirectly inhibits SIRT1.
- INSR activates IRS1 and PIK3CD/PIK3CB/PIK3CA.
- IRS1 activates PIK3CD/PIK3CB/PIK3CA.
- PIK3CD/PIK3CB/PIK3CA activates Phosphatidylinositol-3,4,5-trisphosphate.
- RPS6KB2/RPS6KB1 inhibits FOXA2.
- FOXA2 induces expression of SOD2 and CAT.
- FOXO3 induces expression of SOD2 and CAT.
- SIRT1 activates FOXO3.

## Genes
- INS (102430737): insulin [K04526]
- INSR (102437355): LOW QUALITY PROTEIN: insulin receptor [K04527; EC 2.7.10.1]
- IGF1 (102424041): insulin-like growth factor I isoform X1 [K05459]
- IGF1R (102430595): LOW QUALITY PROTEIN: insulin-like growth factor 1 receptor [K05087; EC 2.7.10.1]
- IRS1 (102442509): insulin receptor substrate 1 [K16172]
- IRS2 (102429074): LOW QUALITY PROTEIN: insulin receptor substrate 2 [K07187]
- IRS4 (102418401): LOW QUALITY PROTEIN: insulin receptor substrate 4 [K17446]
- KRAS (102431999): GTPase KRas isoform X1 [K07827]
- NRAS (102430744): GTPase NRas [K07828]
- PIK3CD (102422649): LOW QUALITY PROTEIN: phosphatidylinositol 4,5-bisphosphate 3-kinase catalytic subunit delta isoform [K00922; EC 2.7.1.153]
- PIK3CB (102441064): phosphatidylinositol 4,5-bisphosphate 3-kinase catalytic subunit beta isoform isoform X1 [K00922; EC 2.7.1.153]
- PIK3CA (102433534): phosphatidylinositol 4,5-bisphosphate 3-kinase catalytic subunit alpha isoform isoform X1 [K00922; EC 2.7.1.153]
- PIK3R1 (102427890): phosphatidylinositol 3-kinase regulatory subunit alpha isoform X2 [K02649]
- 102441522: LOW QUALITY PROTEIN: phosphatidylinositol 3-kinase regulatory subunit beta-like [K02649]
- PIK3R2 (102429230): phosphatidylinositol 3-kinase regulatory subunit beta [K02649]
- PIK3R3 (102426106): phosphatidylinositol 3-kinase regulatory subunit gamma [K02649]
- 102419324: LOW QUALITY PROTEIN: phosphatidylinositol 3-kinase regulatory subunit beta-like [K02649]
- AKT2 (102443221): RAC-beta serine/threonine-protein kinase [K04456; EC 2.7.11.1]
- AKT3 (102439923): RAC-gamma serine/threonine-protein kinase isoform X1 [K04456; EC 2.7.11.1]
- ADCY2 (102430354): adenylate cyclase type 2 isoform X2 [K08042; EC 4.6.1.1]
- ADCY3 (102442682): adenylate cyclase type 3 [K08043; EC 4.6.1.1]
- ADCY4 (102417969): adenylate cyclase type 4 isoform X1 [K08044; EC 4.6.1.1]
- ADCY5 (102425254): LOW QUALITY PROTEIN: adenylate cyclase type 5 [K08045; EC 4.6.1.1]
- ADCY6 (102433159): LOW QUALITY PROTEIN: adenylate cyclase type 6 [K08046; EC 4.6.1.1]
- ADCY8 (102423495): adenylate cyclase type 8 isoform X1 [K08048; EC 4.6.1.1]
- ADCY9 (102422477): adenylate cyclase type 9 isoform X1 [K08049; EC 4.6.1.1]
- PRKACB (102437773): cAMP-dependent protein kinase catalytic subunit beta isoform X1 [K04345; EC 2.7.11.11]
- PRKACA (102417960): LOW QUALITY PROTEIN: cAMP-dependent protein kinase catalytic subunit alpha [K04345; EC 2.7.11.11]
- FOXO1 (102432268): LOW QUALITY PROTEIN: forkhead box protein O1 [K07201]
- FOXO3 (102440021): forkhead box protein O3 [K09408]
- SOD2 (102424669): superoxide dismutase [Mn], mitochondrial isoform X1 [K04564; EC 1.15.1.1]
- CAT (102422808): LOW QUALITY PROTEIN: catalase [K03781; EC 1.11.1.6]
- ATG5 (102428926): autophagy protein 5 [K08339]
- PRKAA2 (102440094): 5'-AMP-activated protein kinase catalytic subunit alpha-2 [K07198; EC 2.7.11.31]
- PRKAA1 (102438720): 5'-AMP-activated protein kinase catalytic subunit alpha-1 isoform X1 [K07198; EC 2.7.11.31]
- PRKAB1 (102430132): 5'-AMP-activated protein kinase subunit beta-1 [K07199]
- 106695632: 5'-AMP-activated protein kinase, regulatory beta subunit [K07199]
- PRKAB2 (102430862): 5'-AMP-activated protein kinase subunit beta-2 [K07199]
- PRKAG2 (102428212): 5'-AMP-activated protein kinase subunit gamma-2 isoform X1 [K07200]
- PRKAG3 (102425288): 5'-AMP-activated protein kinase subunit gamma-3 [K07200]
- PRKAG1 (102436674): 5'-AMP-activated protein kinase subunit gamma-1 isoform X1 [K07200]
- MTOR (102434974): LOW QUALITY PROTEIN: serine/threonine-protein kinase mTOR [K07203; EC 2.7.11.1]
- RPTOR (102430610): regulatory-associated protein of mTOR [K07204]
- AKT1S1 (102424796): LOW QUALITY PROTEIN: proline-rich AKT1 substrate 1 [K16184]
- RPS6KB2 (102429245): ribosomal protein S6 kinase beta-2 isoform X2 [K04688; EC 2.7.11.1]
- RPS6KB1 (102433676): ribosomal protein S6 kinase beta-1 isoform X1 [K04688; EC 2.7.11.1]
- SIRT1 (102421566): NAD-dependent protein deacetylase sirtuin-1 [K11411; EC 2.3.1.286]
- SOD1 (102424909): superoxide dismutase [Cu-Zn] [K04565; EC 1.15.1.1]
- EIF4EBP2 (102442911): eukaryotic translation initiation factor 4E-binding protein 2 [K18644]
- 102433579: LOW QUALITY PROTEIN: eukaryotic translation initiation factor 4E-binding protein 2-like [K18644]
- 102425210: heat shock 70 kDa protein 1 [K03283]
- 102425512: heat shock 70 kDa protein 1-like [K03283]
- HSPA1L (102425826): heat shock 70 kDa protein 1-like [K03283]
- HSPA8 (102426882): heat shock cognate 71 kDa protein [K03283]
- HDAC1 (102428494): histone deacetylase 1 isoform X1 [K06067; EC 3.5.1.98]
- HDAC2 (102425617): histone deacetylase 2 isoform X1 [K06067; EC 3.5.1.98]
- FOXA2 (102436595): LOW QUALITY PROTEIN: hepatocyte nuclear factor 3-beta [K08035]
- CLPB (102440716): caseinolytic peptidase B protein homolog isoform X3 [K03695]

## Compounds on the reference map, across all species
3',5'-Cyclic AMP; Phosphatidylinositol-3,4,5-trisphosphate

Name of this pathway: Longevity regulating pathway - multiple species - Myotis lucifugus (little brown bat)
KEGG pathway mlf04213
Class: Organismal Systems > Aging

Aging is a complex process of accumulation of molecular, cellular, and organ damage, leading to loss of function and increased vulnerability to disease and death. Despite the complexity of aging, recent work has shown that dietary restriction (DR) and genetic down-regulation of nutrient-sensing pathways, namely IIS (insulin/insulin-like growth factor signalling) and TOR (target-of- rapamycin) can substantially increase healthy life span of laboratory model organisms. These nutrient signaling pathways are conserved in various organisms. In worms, flies, and mammals, DR reduces signalling through IIS/TOR pathways, deactivating the PI3K/Akt/TOR intracellular signalling cascade and consequently activating the antiaging FOXO family transcription factor(s). In yeast, the effects of DR on life- span extension are associated with reduced activities of the TOR/Sch9 and Ras/PKA pathways and require the serine-threonine kinase Rim15 and transcription factors Gis1 and Msn2/4. These transcription factors (FOXO, DAF-16, Gis1, and Msn2/4) transactivate genes involved in resistance to oxidative stress, energy metabolism, DNA damage repair, glucose metabolism, autophagy and protection of proteins by chaperones.

## Related pathways
- FoxO signaling pathway; mTOR signaling pathway; PI3K-Akt signaling pathway; AMPK signaling pathway; Longevity regulating pathway; Insulin signaling pathway
